Pathway: Glycosylphosphatidylinositol (GPI)-anchor biosynthesis - Poecilia latipinna (sailfin molly)
KEGG pathway plai00563
Organism: Poecilia latipinna (sailfin molly) (Eukaryotes > Animals > Fishes > other Teleostei)
The steps and any description are KEGG's general ones. This genome's genes are matched to them by orthology.
Class: Metabolism > Glycan biosynthesis and metabolism

[GPI-anchor biosynthesis, core oligosaccharide (module M00065, complete in this genome)]
Step 1: 1-Phosphatidyl-D-myo-inositol => (GlcNAc)1 (Ino-P)1. UDP-N-acetyl-D-glucosamine + 1-Phosphatidyl-D-myo-inositol <=> UDP + G00143 (R05916, EC 2.4.1.198). Catalysed by phosphatidylinositol N-acetylglucosaminyltransferase subunit A: piga (106939316); phosphatidylinositol N-acetylglucosaminyltransferase subunit H: pigh (106960686); phosphatidylinositol N-acetylglucosaminyltransferase subunit C: pigc (106963727); phosphatidylinositol N-acetylglucosaminyltransferase subunit Q: 106940679, pigq (106958726); phosphatidylinositol N-acetylglucosaminyltransferase subunit P: pigp (106954971); dolichol phosphate-mannose biosynthesis regulatory protein: dpm2 (106956712); phosphatidylinositol N-acetylglucosaminyltransferase subunit Y: pigy (106950407).
Step 2: (GlcNAc)1 (Ino-P)1 => (GlcN)1 (Ino-P)1. G00143 + H2O <=> G00144 + Acetate (R05917, EC 3.5.1.89). Catalysed by N-acetylglucosaminylphosphatidylinositol deacetylase: pigl (106936215).
Step 3: (GlcN)1 (Ino-P)1 => (GlcN)1 (Ino(acyl)-P)1. G00144 + Palmitoyl-CoA <=> G00145 + CoA (R05918, EC 2.3.-.-). Catalysed by glucosaminylphosphatidylinositol acyltransferase: pigw (106956664).
Step 4: (GlcN)1 (Ino(acyl)-P)1 => (GlcN)1 (Ino(acyl)-P)1 (Man)1. Dolichyl phosphate D-mannose + G00145 <=> Dolichyl phosphate + G00146 (R05919, EC 2.4.1.-). Catalysed by GPI mannosyltransferase 1 subunit M: pigm (106962085); GPI mannosyltransferase 1 subunit X: pigx (106955772).
Step 5: (GlcN)1 (Ino(acyl)-P)1 (Man)1 <=> (GlcN)1 (Ino(acyl)-P)1 (Man)2. G00146 + Dolichyl phosphate D-mannose <=> G13128 + Dolichyl phosphate (R12350, EC 2.4.1.-). Catalysed by GPI mannosyltransferase 2: pigv (106964117).
Step 6: (GlcN)1 (Ino(acyl)-P)1 (Man)2 <=> (GlcN)1 (Ino(acyl)-P)1 (Man)2 (EtN)1 (P)1. G13128 + Phosphatidylethanolamine <=> G00148 + 1,2-Diacyl-sn-glycerol (R12351, EC 2.7.-.-). Catalysed by GPI ethanolamine phosphate transferase 1: pign (106950785).
Step 7: (GlcN)1 (Ino(acyl)-P)1 (Man)2 (EtN)1 (P)1 => (GlcN)1 (Ino(acyl)-P)1 (Man)3 (EtN)1 (P)1. Dolichyl phosphate D-mannose + G00148 <=> Dolichyl phosphate + G00149 (R05922, EC 2.4.1.-). Catalysed by GPI mannosyltransferase 3: pigb (106954274).
Step 8: (GlcN)1 (Ino(acyl)-P)1 (Man)3 (EtN)1 (P)1 => (GlcN)1 (Ino(acyl)-P)1 (Man)3 (EtN)2 (P)2. Phosphatidylethanolamine + G00149 <=> 1,2-Diacyl-sn-glycerol + G13044 (R08107, EC 2.7.-.-). Catalysed by GPI ethanolamine phosphate transferase 2/3 subunit F: pigf (106948655); GPI ethanolamine phosphate transferase 3 subunit O: pigo (106950116).
Step 9: (GlcN)1 (Ino(acyl)-P)1 (Man)3 (EtN)2 (P)2 => (GlcN)1 (Ino(acyl)-P)1 (Man)3 (EtN)3 (P)3. Phosphatidylethanolamine + G13044 <=> 1,2-Diacyl-sn-glycerol + G13152 (R12702, EC 2.7.-.-). Catalysed by GPI ethanolamine phosphate transferase 2/3 subunit F: pigf; ethanolamine phosphate transferase 2 subunit G: pigg (106957940).

[GPI-anchor remodeling (module M00983, complete in this genome)]
Step 1: C22970 => C22971. C22970 + H2O <=> C22971 + Hexadecanoic acid (R13398, EC 3.-.-.-). Catalysed by GPI inositol-deacylase: pgap1 (106941058).
Step 2: C22971 => C22963. C22971 + H2O <=> C22963 + Ethanolamine phosphate (R13399, EC 3.1.-.-). Catalysed by ethanolamine phosphate phosphodiesterase: mppe1 (106939287).
Step 3: C22963 => C22964. C22963 + H2O <=> C22964 + Unsaturated fatty acid (R13394, EC 3.1.1.-). Catalysed by post-GPI attachment to proteins factor 3: pgap3 (106956124).
Step 4: C22964 => C22965. Reaction R13396. No gene is listed for this step.

[Further reactions]
- (GlcN)1 (Ino(acyl)-P)1 (Man)4 (EtN)1 (P)1 + Phosphatidylethanolamine => (GlcN)1 (Ino(acyl)-P)1 (Man)4 (EtN)2 (P)2. Phosphatidylethanolamine + G00140 <=> 1,2-Diacyl-sn-glycerol + G00141 (R05923, EC 2.7.-.-). Catalysed by GPI ethanolamine phosphate transferase 2/3 subunit F: pigf; GPI ethanolamine phosphate transferase 3 subunit O: pigo.
- (GlcN)1 (Ino(acyl)-P)1 (Man)4 (EtN)2 (P)2 + Phosphatidylethanolamine => (GlcN)1 (Ino(acyl)-P)1 (Man)4 (EtN)3 (P)3. Phosphatidylethanolamine + G00141 <=> 1,2-Diacyl-sn-glycerol + G00151 (R05924, EC 2.7.-.-). Catalysed by GPI ethanolamine phosphate transferase 2/3 subunit F: pigf; ethanolamine phosphate transferase 2 subunit G: pigg.
- C22972 => Hexadecanoic acid + C22966. C22972 + H2O <=> C22966 + Hexadecanoic acid (R12687, EC 3.-.-.-). Catalysed by GPI inositol-deacylase: pgap1.
- C22966 => C22967. C22966 + H2O <=> C22967 + Unsaturated fatty acid (R13395, EC 3.1.1.-). Catalysed by post-GPI attachment to proteins factor 3: pgap3.
- (GlcN)1 (Man)3 (EtN)2 (P)2 (protein)1 (Ino-P)1 => (GalNAc)1 (GlcN)1 (Man)3 (EtN)2 (P)2 (protein)1 (Ino-P)1. UDP-N-acetyl-D-galactosamine + G13046 <=> UDP + G13350 (R13390). Catalysed by post-GPI attachment to proteins factor 4: pgap4 (106941034).
- (GalNAc)1 (GlcN)1 (Man)3 (EtN)2 (P)2 (protein)1 (Ino-P)1 => (Gal)1 (GalNAc)1 (GlcN)1 (Man)3 (EtN)2 (P)2 (protein)1 (Ino-P)1. UDP-D-galactose + G13350 <=> UDP + G13351 (R13391, EC 2.4.1.62). Catalysed by ganglioside galactosyltransferase: b3galt4 (106934922).

[Other genes on the map]
- gpaa1 (106955449): GPI-anchor transamidase subunit GAA1 [K05289]
- pigk (106953148): GPI-anchor transamidase subunit K [K05290]
- pigs (106955034): GPI-anchor transamidase subunit S [K05291]
- pigt (106964764): GPI-anchor transamidase subunit T [K05292]
- pigu (106934513): GPI-anchor transamidase subunit U [K05293]

[Modules complete in this genome]
- GPI-anchor biosynthesis, core oligosaccharide (M00065)
- GPI-anchor remodeling (M00983)
